Neuroactive ligand signaling - Sinocyclocheilus grahami (golden-line barbel) (part 1 of 2)
KEGG pathway sgh04082
Organism: Sinocyclocheilus grahami (golden-line barbel) (Eukaryotes > Animals > Fishes > Cypriniformes)
Projected from a reference pathway through KEGG orthologs, so not all of it need apply to this organism.
Class: Environmental Information Processing > Signaling molecules and interaction

Interactions and regulation (reference wiring, genes placed by orthology):
L-Glutamate is linked to grm1b group (grm1b, grm1a, grm5a, grm5b, 107586570 [GRM1], 107602522 [GRM1], 107570104 [GRM5]), grm3 group (grm3, grm8a, grm8b, 107567094 [GRM2], 107575639 [GRM2], 107582373 [GRM2], 107584497 [GRM2], 107563413 [GRM3], 107549321 [GRM4], 107569297 [GRM4], 107564587 [GRM6], 107584919 [GRM6], 107597884 [GRM6], 107601768 [GRM6], 107555009 [GRM7], 107592838 [GRM7], 107592839 [GRM7], 107575719 [GRM8], 107580973 [GRM8], 107590553 [GRM8]), grin3a group (grin3a, grin3ba, grin1b, grin2ab, grin2aa, grin2ca, grin2cb, 107554227 [GRIN3A], 107586537 [GRIN3B], 107593144 [GRIN3B], 107602803 [GRIN3B], 107584548 [GRIN1], 107600932 [GRIN1], 107568390 [GRIN2A], 107551907 [GRIN2B], 107569879 [GRIN2B], 107573036 [GRIN2B], 107603025 [GRIN2B], 107568247 [GRIN2C], 107581635 [GRIN2C], 107549469 [GRIN2D], 107589385 [GRIN2D], 107598406 [GRIN2D], 107599531 [GRIN2D]), gria1b group (gria1b, gria1a, gria2b, gria3b, gria3a, gria4b, 107559424 [GRIA1], 107602566 [GRIA1], 107548351 [GRIA2], 107554451 [GRIA2], 107591557 [GRIA2], 107568987 [GRIA3], 107592272 [GRIA3], 107560842 [GRIA4], 107566895 [GRIA4]), grik1a group (grik1a, grik4, grik5, 107555187 [GRIK1], 107558811 [GRIK1], 107585794 [GRIK1], 107569202 [GRIK2], 107569343 [GRIK2], 107574533 [GRIK2], 107557597 [GRIK3], 107598939 [GRIK3], 107585599 [GRIK4], 107549838 [GRIK5], 107554337 [GRIK5], 107582117 [GRIK5]) and slc1a2a group (slc1a2a, slc1a6, 107571034 [SLC1A3], 107578186 [SLC1A3], 107583342 [SLC1A3], 107594554 [SLC1A3]) (relation type not given).
grm1b group activates gnaq group (gnaq, 107586405 [GNAQ], 107586443 [GNAQ], 107593323 [GNAQ], 107600584 [GNAQ]) and gnas/107554191 [GNAS].
gnaq group activates plcb2 group (plcb2, plcb1l, plcb1, 107552868 [PLCB], 107552879 [PLCB], 107557900 [PLCB], 107557901 [PLCB], 107564330 [PLCB], 107569311 [PLCB], 107583283 [PLCB]).
plcb2 group is linked to prkcab group (prkcab, prkcaa, prkcb, prkcg, 107569462 [PRKCA], 107571174 [PRKCA], 107590404 [PRKCB], 107590741 [PRKCB], 107601253 [PRKCB], 107598407 [PRKCG]) via Diacylglycerol.
gnas/107554191 [GNAS] activates adcy1b group (adcy1b, adcy1a, adcy2a, adcy2, adcy3b, adcy3a, adcy6b, adcy8, adcy9a, adcy9, 107559745 [ADCY1], 107568325 [ADCY1], 107568330 [ADCY1], 107595616 [ADCY2], 107555914 [ADCY5], 107596066 [ADCY5], 107568450 [ADCY6], 107594095 [ADCY6], 107601336 [ADCY6], 107551487 [ADCY7], 107554606 [ADCY7], 107549698 [ADCY8], 107557810 [ADCY8], 107592799 [ADCY8], 107594777 [ADCY8], 107603098 [ADCY8], 107553626 [ADCY9], 107566051 [ADCY9], 107572836 [ADCY4]).
adcy1b group is linked to prkacba group (prkacba, prkacbb, 107560415 [PKA], 107562862 [PKA], 107573599 [PKA], 107594309 [PKA], 107599301 [PKA], 107602709 [PKA]) via 3',5'-Cyclic AMP.
grm3 group activates gnb5a group (gnb5a, gnb5b, gnai2b, gnai1, gnao1a, gnb1a, gng4, gng7, gng10, gngt2b, gngt2a, gng13a, gng13b, gng2, gng14, gnb4a, 107550626 [GNB5], 107561150 [GNB5], 107550494 [GNAI], 107551795 [GNAI], 107554950 [GNAI], 107574150 [GNAI], 107581736 [GNAI], 107591822 [GNAI], 107595419 [GNAI], 107585963 [GNAO], 107593163 [GNAO], 107549569 [GNB1], 107587571 [GNB1], 107595416 [GNB1], 107580506 [GNB2], 107596185 [GNB2], 107599221 [GNB2], 107549492 [GNB3], 107549874 [GNB3], 107563025 [GNB3], 107576905 [GNB3], 107548154 [GNG3], 107548155 [GNG3], 107559409 [GNG3], 107560774 [GNG5], 107590457 [GNG5], 107593793 [GNG5], 107594249 [GNG5], 107598549 [GNG5], 107598550 [GNG5], 107601235 [GNG10], 107571763 [GNGT2], 107578629 [GNGT2], 107590716 [GNG13], 107601259 [GNG13], 107569409 [GNG2], 107551713 [GNG12], 107555383 [GNG12], 107564436 [GNG12], 107550449 [GNB4], 107552407 [GNB4], 107558362 [GNB4], 107548138 [GNG8], 107567170 [GNG8]).
gnb5a group inhibits adcy1a group (adcy1b, adcy1a, adcy2a, adcy2, adcy3b, adcy3a, adcy6b, adcy8, adcy9a, adcy9, gabrr1, gabrr2b, 107559745 [ADCY1], 107568325 [ADCY1], 107568330 [ADCY1], 107595616 [ADCY2], 107555914 [ADCY5], 107596066 [ADCY5], 107568450 [ADCY6], 107594095 [ADCY6], 107601336 [ADCY6], 107551487 [ADCY7], 107554606 [ADCY7], 107549698 [ADCY8], 107557810 [ADCY8], 107592799 [ADCY8], 107594777 [ADCY8], 107603098 [ADCY8], 107553626 [ADCY9], 107566051 [ADCY9], 107572836 [ADCY4], 107562336 [GABRR], 107564939 [GABRR], 107573586 [GABRR], 107577946 [GABRR], 107583677 [GABRR], 107586729 [GABRR], 107589257 [GABRR], 107590344 [GABRR]).
Calcium cation/Sodium cation is linked to grin3a group (relation type not given).
Sodium cation is linked to gria1b group (relation type not given).
L-Adrenaline/L-Noradrenaline is linked to adra1ba group (adra1ba, 107552750 [ADRA1D], 107567044 [ADRA1D], 107557042 [ADRA1B], 107586059 [ADRA1B], 107552152 [ADRA1A], 107553034 [ADRA1A], 107560518 [ADRA1A], 107561387 [ADRA1A]), adrb1 group (adrb1, adrb2b, 107566002 [ADRB1], 107554461 [ADRB2], 107602576 [ADRB2]), adra2b group (adra2b, adra2db, 107559550 [ADRA2A], 107602669 [ADRA2A], 107554404 [ADRA2B], 107589016 [ADRA2B], 107602038 [ADRA2B], 107552592 [ADRA2C], 107556512 [ADRA2C], 107556841 [ADRA2C], 107566213 [ADRA2C], 107571248 [ADRA2C]) and 107548932 [SLC6A2] (relation type not given).
adra1ba group activates 107558284 [GNA11] group (gnaq, 107558284 [GNA11], 107600186 [GNA11], 107586405 [GNAQ], 107586443 [GNAQ], 107593323 [GNAQ], 107600584 [GNAQ]).
107558284 [GNA11] group activates plcb2 group.
adra2b group activates gnb5a group.
gnb5a group inhibits adcy1b group.
adrb1 group activates gnas/107554191 [GNAS].
L-Adrenaline/L-Noradrenaline is linked to 107583654 [SLC18A1_2] (relation type not given).
Sodium cation/Calcium cation is linked to grik1a group (relation type not given).
L-Glutamate is linked to slc17a8/107583818 [SLC17A6_7_8] (relation type not given).
Histamine is linked to hrh1/107570335 [HRH1]/107576492 [HRH1], hrh2a/107552049 [HRH2]/107586587 [HRH2] and hrh3 group (hrh3, 107548836 [HRH3], 107559824 [HRH3], 107562856 [HRH3], 107565517 [HRH3]) (relation type not given).
hrh3 group activates gnb5a group.
hrh2a/107552049 [HRH2]/107586587 [HRH2] activates gnas/107554191 [GNAS].
hrh1/107570335 [HRH1]/107576492 [HRH1] activates 107558284 [GNA11] group.
Histamine is linked to 107583654 [SLC18A1_2] (relation type not given).
4-Aminobutanoate is linked to gabbr2 group (gabbr2, 107556354 [GABBR], 107582271 [GABBR], 107584305 [GABBR], 107586826 [GABBR], 107587797 [GABBR], 107595614 [GABBR]), gabrr1 group (gabrr1, gabrr2b, gabra6a, gabra2a, gabra3, gabra4, gabrb2a, gabrb1, gabrd, gabrg3, gabrg2, gabrp, 107562336 [GABRR], 107564939 [GABRR], 107573586 [GABRR], 107577946 [GABRR], 107583677 [GABRR], 107586729 [GABRR], 107589257 [GABRR], 107590344 [GABRR], 107570494 [GABRA], 107571492 [GABRA], 107572379 [GABRA], 107572386 [GABRA], 107577705 [GABRA], 107582724 [GABRA], 107585151 [GABRA], 107585231 [GABRA], 107585265 [GABRA], 107589133 [GABRA], 107603217 [GABRA], 107603238 [GABRA], 107556905 [GABRB], 107559574 [GABRB], 107562899 [GABRB], 107582723 [GABRB], 107585149 [GABRB], 107594968 [GABRD], 107569420 [GABRG], 107572380 [GABRG], 107572381 [GABRG], 107585224 [GABRG], 107563789 [GABRP], 107565977 [GABRP], 107567011 [GABRP], 107570925 [GABRP], 107576520 [GABRP], 107602550 [GABRP], 107571379 [GABRQ], 107581896 [GABRQ]) and slc6a11b/107566177 [SLC6A1] (relation type not given).
gabbr2 group activates gnb5a group.
Glycine is linked to glra1 group (glra1, glrbb, glra3, 107598350 [GLRA1], 107548353 [GLRB], 107554452 [GLRB], 107591559 [GLRB], 107558772 [GLRA3]) and 107599892 [SLC6A5_9] (relation type not given).
Cl- is linked to glra1 group (relation type not given).
4-Aminobutanoate is linked to slc32a1 (relation type not given).
ATP/ADP/UTP is linked to p2ry1 group (p2ry1, p2ry11, 107564648 [P2RY1], 107574687 [P2RY1], 107574723 [P2RY1], 107580950 [P2RY1], 107594365 [P2RY2], 107594385 [P2RY2], 107600293 [P2RY2], 107550747 [P2RY4], 107554305 [P2RY4], 107560477 [P2RY4], 107561887 [P2RY4], 107594399 [P2RY6], 107601092 [P2RY6]) (relation type not given).
p2ry1 group activates 107558284 [GNA11] group.
ATP is linked to p2ry11 (relation type not given).
p2ry11 activates gnas/107554191 [GNAS].
Acetylcholine is linked to chrm1b group (chrm1b, chrm3b, chrm3a, chrm5a, chrm5b, 107548438 [CHRM1], 107567474 [CHRM1], 107598360 [CHRM1], 107570781 [CHRM3], 107579247 [CHRM3], 107549091 [CHRM5]), chrm4b group (chrm4b, 107554938 [CHRM2], 107561244 [CHRM2], 107568718 [CHRM2], 107575955 [CHRM2], 107554636 [CHRM4], 107560117 [CHRM4], 107569698 [CHRM4]) and chrna11 group (chrna11, chrnb5a, chrnb4, chrna6, 107567490 [CHRNA3], 107599761 [CHRNA3], 107558154 [CHRNA4], 107562063 [CHRNA4], 107602782 [CHRNA4], 107548356 [CHRNA7], 107549618 [CHRNA7], 107559430 [CHRNA7], 107562618 [CHRNA7], 107594494 [CHRNA7], 107599586 [CHRNA7], 107560452 [CHRNB2], 107562601 [CHRNB2], 107582065 [CHRNB2], 107593218 [CHRNB2], 107594892 [CHRNB2], 107599776 [CHRNB4], 107548359 [CHRNA6]) (relation type not given).
chrm4b group activates gnb5a group.
chrm1b group activates 107558284 [GNA11] group.
Glycine is linked to slc32a1 (relation type not given).
ADP/UDP-glucose is linked to p2ry13 group (p2ry13, 107573188 [P2RY13], 107551255 [P2RY12], 107572521 [P2RY12], 107555000 [P2RY14], 107555001 [P2RY14], 107561294 [P2RY14], 107562995 [P2RY14], 107563004 [P2RY14], 107563010 [P2RY14], 107598657 [P2RY14]) (relation type not given).
p2ry13 group activates gnb5a group.
ATP is linked to p2rx2 group (p2rx2, p2rx3b, p2rx4a, p2rx5, p2rx8, 107587372 [P2RX1], 107598068 [P2RX1], 107556786 [P2RX3], 107588403 [P2RX3], 107574448 [P2RX4], 107602829 [P2RX4], 107553591 [P2RX5]) (relation type not given).
ATP is linked to adora3a.1 group (adora3a.1, 107550463 [ADORA1], 107559159 [ADORA1], 107587646 [ADORA1], 107591868 [ADORA1], 107595403 [ADORA1], 107595453 [ADORA1], 107602815 [ADORA1], 107589611 [ADORA3]) (relation type not given).
adora3a.1 group activates gnas/107554191 [GNAS].
Adenosine is linked to adora2ab group (adora2ab, adora2b, 107600048 [ADORA2A], 107600912 [ADORA2A], 107587731 [ADORA2B]) (relation type not given).
adora2ab group activates gnb5a group.
Sodium cation/Calcium cation is linked to p2rx2 group (relation type not given).
ache group (ache, 107555883 [ACHE], 107559644 [ACHE], 107561856 [ACHE]) is linked to chata/107569502 [CHAT]/107585314 [CHAT] via Choline.
Sodium cation/Calcium cation is linked to chrna11 group (relation type not given).
pomcb group (pomcb, pomca, 107594781 [POMC], 107603097 [POMC]) activates 107556307 [MC3R]/107567405 [MC4R]/107586449 [MC4R].
107556307 [MC3R]/107567405 [MC4R]/107586449 [MC4R] activates gnas/107554191 [GNAS].
Dopamine is linked to drd1a group (drd1a, 107581908 [DRD1], 107587250 [DRD1], 107598377 [DRD1]), drd5a group (drd5a, 107553791 [DRD5], 107557345 [DRD5], 107562963 [DRD5], 107563851 [DRD5], 107570208 [DRD5], 107583649 [DRD5], 107594998 [DRD5], 107598649 [DRD5]), drd2l group (drd2l, drd2a, 107556418 [DRD2], 107590854 [DRD2], 107600777 [DRD2], 107601683 [DRD2], 107585015 [DRD3], 107591280 [DRD3], 107551439 [DRD4], 107557292 [DRD4], 107561186 [DRD4], 107561434 [DRD4], 107591318 [DRD4], 107600352 [DRD4]) and 107564665 [SLC6A3] (relation type not given).
drd1a group activates gnaq group.
drd2l group activates gnb5a group.
gnb5a group inhibits 107555914 [ADCY5]/107596066 [ADCY5].
drd5a group activates gnal2 group (gnal2, gnal, gnas, 107568974 [GNAL], 107599686 [GNAL], 107554191 [GNAS]).
gnal2 group activates 107555914 [ADCY5]/107596066 [ADCY5].
107555914 [ADCY5]/107596066 [ADCY5] is linked to prkacba group via 3',5'-Cyclic AMP.
Dopamine is linked to 107583654 [SLC18A1_2] (relation type not given).
107548933 [AGRP]/107563501 [AGRP] inhibits 107556307 [MC3R]/107567405 [MC4R]/107586449 [MC4R].
pomcb group activates oprd1a group (oprd1a, oprl1, 107550644 [OPRD1], 107587885 [OPRD1], 107597127 [OPRD1], 107558938 [OPRK1], 107586336 [OPRK1], 107559467 [OPRL1], 107571617 [OPRL1], 107552929 [OPRM1], 107601844 [OPRM1]).
oprd1a group activates gnb5a group.
pdyn/107566229 [PDYN] activates oprd1a group.
penka activates oprd1a group.
pnocb group (pnocb, 107564983 [PNOC], 107583678 [PNOC], 107599078 [PNOC]) activates oprd1a group.
tac1/107592122 [TAC1] activates tacr1a/107567745 [TACR1]/107589026 [TACR1].
tacr1a/107567745 [TACR1]/107589026 [TACR1] activates 107558284 [GNA11] group.
Serotonin is linked to htr2aa group (htr2aa, htr2b, htr2ab, htr2cl1, 107550659 [HTR2], 107562157 [HTR2], 107562757 [HTR2], 107584853 [HTR2], 107601068 [HTR2]), htr4 group (htr4, 107589286 [HTR4], 107591744 [HTR4], 107601179 [HTR4], 107558748 [HTR6], 107590464 [HTR6], 107553700 [HTR7], 107554053 [HTR7], 107560967 [HTR7], 107561270 [HTR7], 107584235 [HTR7], 107586208 [HTR7], 107594208 [HTR7]), htr1e group (htr1e, htr1d, htr5ab, 107551979 [HTR1], 107552231 [HTR1], 107563136 [HTR1], 107563137 [HTR1], 107563157 [HTR1], 107565985 [HTR1], 107577274 [HTR1], 107583484 [HTR1], 107589255 [HTR1], 107591737 [HTR1], 107594720 [HTR1], 107598773 [HTR1], 107599990 [HTR1], 107600854 [HTR1], 107550720 [HTR5], 107585955 [HTR5], 107586412 [HTR5], 107598724 [HTR5]), 107548134 [HTR3] group (107548134 [HTR3], 107548135 [HTR3], 107548683 [HTR3], 107551361 [HTR3], 107551604 [HTR3], 107551655 [HTR3], 107556592 [HTR3], 107556593 [HTR3], 107565468 [HTR3], 107566757 [HTR3], 107568254 [HTR3], 107570128 [HTR3], 107571176 [HTR3], 107571295 [HTR3], 107574616 [HTR3], 107574617 [HTR3]) and 107597334 [SLC6A4] (relation type not given).
htr1e group activates gnb5a group.
htr4 group activates gnas/107554191 [GNAS].
htr2aa group activates 107558284 [GNA11] group.
tac1/107592122 [TAC1] activates 107563044 [TACR2]/107601831 [TACR2].
107563044 [TACR2]/107601831 [TACR2] activates 107558284 [GNA11] group.
tac3a/107586540 [TAC3] activates 107552719 [TACR3] group (107552719 [TACR3], 107556806 [TACR3], 107570821 [TACR3], 107571912 [TACR3], 107572415 [TACR3], 107577657 [TACR3], 107579644 [TACR3], 107587419 [TACR3]).
107552719 [TACR3] group activates 107558284 [GNA11] group.
Sodium cation is linked to 107548134 [HTR3] group (relation type not given).
Serotonin is linked to 107583654 [SLC18A1_2] (relation type not given).

Genes:
107569502: choline O-acetyltransferase-like [K00623; EC 2.3.1.6]
107585314: choline O-acetyltransferase-like isoform X1 [K00623; EC 2.3.1.6]
chata (107588646): choline O-acetyltransferase [K00623; EC 2.3.1.6]
107555883: crystal protein-like [K01049; EC 3.1.1.7]
107559644: cAMP-regulated D2 protein-like [K01049; EC 3.1.1.7]
107561856: acetylcholinesterase-like [K01049; EC 3.1.1.7]
ache (107593784): acetylcholinesterase [K01049; EC 3.1.1.7]
prkcab (107556610): protein kinase C alpha type-like isoform X1 [K02677; EC 2.7.11.13]
107569462: protein kinase C alpha type [K02677; EC 2.7.11.13]
107571174: classical protein kinase C alpha type [K02677; EC 2.7.11.13]
prkcaa (107586338): protein kinase C alpha type-like [K02677; EC 2.7.11.13]
107548438: muscarinic acetylcholine receptor M1-like [K04129]
107567474: muscarinic acetylcholine receptor M5-like [K04129]
chrm1b (107596191): muscarinic acetylcholine receptor M1-like [K04129]
107598360: muscarinic acetylcholine receptor M3-like [K04129]
107554938: muscarinic acetylcholine receptor M2-like [K04130]
107561244: muscarinic acetylcholine receptor M2-like [K04130]
107568718: muscarinic acetylcholine receptor M2-like [K04130]
107575955: muscarinic acetylcholine receptor M2-like [K04130]
chrm3b (107570399): muscarinic acetylcholine receptor M3-like [K04131]
107570781: muscarinic acetylcholine receptor M3-like [K04131]
107579247: muscarinic acetylcholine receptor M1-like [K04131]
chrm3a (107583501): muscarinic acetylcholine receptor M1-like [K04131]
107554636: muscarinic acetylcholine receptor M4-like isoform X1 [K04132]
chrm4b (107559969): muscarinic acetylcholine receptor M4-like [K04132]
107560117: muscarinic acetylcholine receptor M4-like [K04132]
107569698: muscarinic acetylcholine receptor M4-like [K04132]
107549091: muscarinic acetylcholine receptor M5-like [K04133]
chrm5a (107598160): muscarinic acetylcholine receptor M5-like [K04133]
chrm5b (107601926): muscarinic acetylcholine receptor M5-like [K04133]
107552152: alpha-1A adrenergic receptor-like [K04135]
107553034: alpha-1A adrenergic receptor-like [K04135]
107560518: alpha-1A adrenergic receptor-like [K04135]
107561387: alpha-1A adrenergic receptor-like [K04135]
107557042: alpha-1A adrenergic receptor-like [K04136]
107586059: alpha-1A adrenergic receptor-like [K04136]
adra1ba (107590113): alpha-1A adrenergic receptor-like [K04136]
107552750: alpha-1D adrenergic receptor-like [K04137]
107567044: alpha-1D adrenergic receptor-like [K04137]
107559550: alpha-2A adrenergic receptor [K04138]
107602669: alpha-2A adrenergic receptor-like [K04138]
adra2b (107550971): alpha-2B adrenergic receptor [K04139]
107554404: alpha-2B adrenergic receptor-like [K04139]
107589016: alpha-2B adrenergic receptor-like [K04139]
107602038: alpha-2B adrenergic receptor-like [K04139]
107552592: alpha-2C adrenergic receptor [K04140]
107556512: alpha-2C adrenergic receptor-like [K04140]
107556841: alpha-2 adrenergic receptor-like [K04140]
107566213: alpha-2Db adrenergic receptor-like [K04140]
107571248: alpha-2 adrenergic receptor [K04140]
adra2db (107590063): alpha-2Db adrenergic receptor [K04140]
107566002: beta-1 adrenergic receptor-like [K04141]
adrb1 (107581665): beta-1 adrenergic receptor-like [K04141]
107554461: beta-2 adrenergic receptor-like [K04142]
adrb2b (107577063): LOW QUALITY PROTEIN: beta-2 adrenergic receptor-like [K04142]
107602576: beta-2 adrenergic receptor-like [K04142]
drd1a (107553333): D(1) dopamine receptor-like [K04144]
107581908: D(1)-like dopamine receptor [K04144]
107587250: D(1)-like dopamine receptor [K04144]
107598377: D(1) dopamine receptor [K04144]
107556418: D(2)-like dopamine receptor [K04145]
drd2l (107565303): D(2)-like dopamine receptor [K04145]
drd2a (107586233): D(2)-like dopamine receptor [K04145]
107590854: uncharacterized protein LOC107590854 [K04145]
107600777: D(2)-like dopamine receptor [K04145]
107601683: D(2)-like dopamine receptor [K04145]
107585015: D(3) dopamine receptor-like [K04146]
107591280: D(3) dopamine receptor-like [K04146]
107551439: D(4) dopamine receptor-like [K04147]
107557292: D(4) dopamine receptor-like [K04147]
107561186: D(4) dopamine receptor-like isoform X1 [K04147]
107561434: D(4) dopamine receptor-like [K04147]
107591318: D(4) dopamine receptor-like [K04147]
107600352: D(4) dopamine receptor-like [K04147]
hrh1 (107564294): histamine H1 receptor [K04149]
107570335: histamine H1 receptor-like [K04149]
107576492: histamine H1 receptor-like [K04149]
107552049: histamine H2 receptor-like [K04150]
hrh2a (107552332): histamine H2 receptor-like [K04150]
107586587: melanopsin-like [K04150]
107548836: histamine H3 receptor-like [K04151]
107559824: histamine H3 receptor-like [K04151]
107562856: histamine H3 receptor-like [K04151]
107565517: histamine H3 receptor-like [K04151]
hrh3 (107598717): histamine H3 receptor-like [K04151]
107551979: 5-hydroxytryptamine receptor 1F-like [K04153]
107552231: 5-hydroxytryptamine receptor 1F-like [K04153]
107563136: 5-hydroxytryptamine receptor 1E-like [K04153]
107563137: 5-hydroxytryptamine receptor 1E-like [K04153]
107563157: 5-hydroxytryptamine receptor 1E-like [K04153]
107565985: 5-hydroxytryptamine receptor 1A-alpha-like [K04153]
htr1e (107569822): 5-hydroxytryptamine receptor 1E [K04153]
107577274: 5-hydroxytryptamine receptor 1F-like [K04153]
107583484: 5-hydroxytryptamine receptor 1D-like [K04153]
107589255: 5-hydroxytryptamine receptor 1A-beta-like [K04153]
htr1d (107590957): 5-hydroxytryptamine receptor 1D-like [K04153]
107591737: 5-hydroxytryptamine receptor 1A-beta-like [K04153]
107594720: 5-hydroxytryptamine receptor 1B-like [K04153]
107598773: 5-hydroxytryptamine receptor 1F-like [K04153]
107599990: 5-hydroxytryptamine receptor 1A-alpha-like [K04153]
107600854: 5-hydroxytryptamine receptor 1B-like [K04153]
107550659: 5-hydroxytryptamine receptor 2B-like [K04157]
htr2aa (107555839): 5-hydroxytryptamine receptor 2A [K04157]
107562157: 5-hydroxytryptamine receptor 2A-like [K04157]
107562757: 5-hydroxytryptamine receptor 2C-like isoform X1 [K04157]
htr2b (107566383): 5-hydroxytryptamine receptor 2B-like [K04157]
htr2ab (107581440): 5-hydroxytryptamine receptor 2A-like [K04157]
107584853: 5-hydroxytryptamine receptor 2A-like [K04157]
htr2cl1 (107588215): 5-hydroxytryptamine receptor 2C-like [K04157]
107601068: 5-hydroxytryptamine receptor 2A-like [K04157]
107589286: 5-hydroxytryptamine receptor 4-like [K04160]
107591744: 5-hydroxytryptamine receptor 4-like [K04160]
htr4 (107598324): 5-hydroxytryptamine receptor 4-like isoform X1 [K04160]
107601179: 5-hydroxytryptamine receptor 4-like [K04160]
107550720: 5-hydroxytryptamine receptor 5A-like [K04161]
107585955: 5-hydroxytryptamine receptor 5A-like [K04161]
107586412: 5-hydroxytryptamine receptor 5A-like [K04161]
htr5ab (107591053): 5-hydroxytryptamine receptor 5A-like [K04161]
107598724: 5-hydroxytryptamine receptor 5A-like isoform X1 [K04161]
107558748: 5-hydroxytryptamine receptor 6-like [K04162]
107590464: 5-hydroxytryptamine receptor 6-like [K04162]
107553700: 5-hydroxytryptamine receptor 7-like [K04163]
107554053: 5-hydroxytryptamine receptor 7-like [K04163]
107560967: 5-hydroxytryptamine receptor 7-like [K04163]
107561270: 5-hydroxytryptamine receptor 7-like [K04163]
107584235: 5-hydroxytryptamine receptor 7-like [K04163]
107586208: 5-hydroxytryptamine receptor 7-like [K04163]
107594208: 5-hydroxytryptamine receptor 7-like [K04163]
107556307: uncharacterized protein LOC107556307 [K04201]
107567405: melanocortin receptor 4 [K04202]
107586449: melanocortin receptor 4-like [K04202]
107550644: delta-type opioid receptor-like [K04213]
107587885: delta-type opioid receptor-like [K04213]
oprd1a (107595906): delta-type opioid receptor-like isoform X1 [K04213]
107597127: delta-type opioid receptor-like [K04213]
107558938: delta-type opioid receptor-like [K04214]
107586336: delta-type opioid receptor-like [K04214]
107552929: delta-type opioid receptor-like isoform X1 [K04215]
107601844: mu-type opioid receptor-like isoform X1 [K04215]
oprl1 (107558228): nociceptin receptor [K04216]
107559467: mu-type opioid receptor-like [K04216]
107571617: delta-type opioid receptor-like [K04216]
107567745: substance-P receptor-like [K04222]
107589026: substance-P receptor-like [K04222]
tacr1a (107594990): substance-P receptor-like [K04222]
107563044: neuromedin-K receptor-like [K04223]
107601831: neuromedin-K receptor-like [K04223]
107552719: neuromedin-K receptor-like [K04224]
107556806: neuromedin-K receptor-like [K04224]
107570821: neuromedin-K receptor-like [K04224]
107571912: neuromedin-K receptor-like [K04224]
107572415: neuromedin-K receptor-like [K04224]
107577657: substance-P receptor-like [K04224]
107579644: neuromedin-K receptor-like [K04224]
107587419: substance-P receptor-like [K04224]
107550463: adenosine receptor A1-like [K04265]
107559159: adenosine receptor A1-like [K04265]
107587646: adenosine receptor A3-like [K04265]
107591868: adenosine receptor A1-like [K04265]
107595403: adenosine receptor A3-like [K04265]
adora3a.1 (107595437): adenosine receptor A3-like [K04265]
107595453: adenosine receptor A1-like [K04265]
107602815: adenosine receptor A1-like [K04265]
adora2ab (107584529): adenosine receptor A2b-like [K04266]
107600048: adenosine receptor A2b-like [K04266]
107600912: adenosine receptor A2b-like [K04266]
107587731: adenosine receptor A2b-like [K04267]
adora2b (107595487): adenosine receptor A2b-like [K04267]
107589611: melanopsin-like [K04268]
107594365: P2Y purinoceptor 2-like [K04269]
107594385: P2Y purinoceptor 2-like [K04269]
107600293: P2Y purinoceptor 2-like isoform X1 [K04269]
107564648: P2Y purinoceptor 1-like [K04270]
107574687: P2Y purinoceptor 1-like [K04270]
107574723: P2Y purinoceptor 1-like [K04270]
107580950: P2Y purinoceptor 1-like [K04270]
p2ry1 (107599762): P2Y purinoceptor 1-like [K04270]
107550747: P2Y purinoceptor 4-like [K04271]
107554305: P2Y purinoceptor 3-like [K04271]
107560477: P2Y purinoceptor 4-like [K04271]
107561887: P2Y purinoceptor 3-like [K04271]
107594399: P2Y purinoceptor 3-like [K04272]
107601092: P2Y purinoceptor 3-like [K04272]
107551255: P2Y purinoceptor 12-like [K04298]
107572521: P2Y purinoceptor 12-like [K04298]
107555000: P2Y purinoceptor 14-like [K04299]
107555001: LOW QUALITY PROTEIN: P2Y purinoceptor 14-like [K04299]
107561294: P2Y purinoceptor 14-like [K04299]
107562995: probable G-protein coupled receptor 34 [K04299]
107563004: G-protein coupled receptor 87-like [K04299]
107563010: P2Y purinoceptor 14-like [K04299]
107598657: P2Y purinoceptor 14-like [K04299]
107560415: cAMP-dependent protein kinase catalytic subunit alpha-like [K04345; EC 2.7.11.11]
107562862: cAMP-dependent protein kinase catalytic subunit beta isoform X1 [K04345; EC 2.7.11.11]
107573599: cAMP-dependent protein kinase catalytic subunit alpha-like [K04345; EC 2.7.11.11]
prkacba (107592581): cAMP-dependent protein kinase catalytic subunit alpha-like [K04345; EC 2.7.11.11]
107594309: cAMP-dependent protein kinase catalytic subunit alpha-like [K04345; EC 2.7.11.11]
107599301: cAMP-dependent protein kinase catalytic subunit alpha-like [K04345; EC 2.7.11.11]
prkacbb (107600310): cAMP-dependent protein kinase catalytic subunit beta isoform X1 [K04345; EC 2.7.11.11]
107602709: cAMP-dependent protein kinase catalytic subunit alpha isoform X1 [K04345; EC 2.7.11.11]
107551713: guanine nucleotide-binding protein G(I)/G(S)/G(O) subunit gamma-12-like [K04347]
107555383: guanine nucleotide-binding protein G(I)/G(S)/G(O) subunit gamma-12-like [K04347]
107564436: guanine nucleotide-binding protein G(I)/G(S)/G(O) subunit gamma-12-like [K04347]
gng14 (107565612): guanine nucleotide-binding protein G(I)/G(S)/G(O) subunit gamma-12-like [K04347]
gnao1a (107583720): guanine nucleotide-binding protein G(o) subunit alpha isoform X1 [K04534]
107585963: guanine nucleotide-binding protein G(o) subunit alpha-like [K04534]
107593163: guanine nucleotide-binding protein G(o) subunit alpha-like isoform X1 [K04534]
107549569: guanine nucleotide-binding protein G(I)/G(S)/G(T) subunit beta-1-like [K04536]
